Organism: Actinidia chinensis
Source: MapMan bin assignment (PLAZA 5.0)

Genes assigned to this bin (2):
- Actinidia06639
- Actinidia20088

MapMan bin: Chromatin organisation > histone chaperone activities > CAF1 histone chaperone complex > component CAF1b/FAS2
Identifier: 12.2.1.2
Parent bin: Chromatin organisation > histone chaperone activities > CAF1 histone chaperone complex
